Glyoxylate and dicarboxylate metabolism - Actinomyces radicidentis
KEGG pathway ard00630
Organism: Actinomyces radicidentis (Prokaryotes > Bacteria > Actinomycetota > Actinomyces)
Projected from a reference pathway through KEGG orthologs, so not all of it need apply to this organism.
Class: Metabolism > Carbohydrate metabolism

## Reactions
Propanoyl-CoA => (S)-Methylmalonyl-CoA. ATP + Propanoyl-CoA + HCO3- <=> ADP + Orthophosphate + (S)-Methylmalonyl-CoA (R01859, EC 6.4.1.3). Catalysed by propionyl-CoA carboxylase beta subunit: AXF14_10585; acetyl-CoA/propionyl-CoA/long-chain acyl-CoA carboxylase, biotin carboxylase, biotin carboxyl carrier protein: AXF14_10580.
2-Phosphoglycolate => Glycolate. 2-Phosphoglycolate + H2O <=> Glycolate + Orthophosphate (R01334, EC 3.1.3.18). Catalysed by phosphoglycolate phosphatase: AXF14_11370.
Hydrogen peroxide => Oxygen. 2 Hydrogen peroxide <=> Oxygen + 2 H2O (R00009, EC 1.11.1.6). Catalysed by catalase: AXF14_03660.
Glyoxylate + L-Glutamate => 2-Oxoglutarate + Glycine. Glycine + 2-Oxoglutarate <=> Glyoxylate + L-Glutamate (R00372, EC 2.6.1.-). Catalysed by 2-aminoadipate transaminase: AXF14_00210, AXF14_04755.
Glyoxylate => Glycine. L-Alanine + Glyoxylate <=> Pyruvate + Glycine (R00369, EC 2.6.1.-). Catalysed by 2-aminoadipate transaminase: AXF14_00210, AXF14_04755.
Glycine => L-Serine. 5,10-Methylenetetrahydrofolate + Glycine + H2O <=> Tetrahydrofolate + L-Serine (R00945, EC 2.1.2.1). Catalysed by glycine hydroxymethyltransferase: AXF14_07810.
Glycine => Ammonia. Glycine + Tetrahydrofolate + NAD+ <=> 5,10-Methylenetetrahydrofolate + Ammonia + CO2 + NADH + H+ (R01221, EC 1.4.1.27). Catalysed by glycine cleavage system P protein (glycine dehydrogenase): AXF14_12705; dihydrolipoyl dehydrogenase: AXF14_10010; glycine cleavage system T protein (aminomethyltransferase): AXF14_12710; glycine cleavage system H protein: AXF14_12715.
Citrate <=> cis-Aconitate. Citrate <=> cis-Aconitate + H2O (R01325, EC 4.2.1.3). Catalysed by aconitate hydratase: acnA (AXF14_11445).
cis-Aconitate <=> Isocitrate. Isocitrate <=> cis-Aconitate + H2O (R01900, EC 4.2.1.3). Catalysed by aconitate hydratase: acnA.
(S)-Malate <=> Oxaloacetate. (S)-Malate + NAD+ <=> Oxaloacetate + NADH + H+ (R00342, EC 1.1.1.37). Catalysed by malate dehydrogenase: AXF14_00890.
Formate <=> CO2. Formate + NAD+ <=> H+ + CO2 + NADH (R00519, EC 1.17.1.9). Catalysed by formate dehydrogenase major subunit: AXF14_10240; formate dehydrogenase iron-sulfur subunit: AXF14_10245.
2-Oxoglutarate + Glyoxylate => 2-Hydroxy-3-oxoadipate. 2-Hydroxy-3-oxoadipate + CO2 <=> 2-Oxoglutarate + Glyoxylate (R00474, EC 2.2.1.5). Catalysed by multifunctional 2-oxoglutarate metabolism enzyme: kgd (AXF14_01190).
L-Glutamate => L-Glutamine. ATP + L-Glutamate + Ammonia <=> ADP + Orthophosphate + L-Glutamine (R00253, EC 6.3.1.2). Catalysed by glutamine synthetase: AXF14_09940, AXF14_09980.
D-Glycerate => 2-Phospho-D-glycerate. D-Glycerate + ATP <=> 2-Phospho-D-glycerate + ADP (R08572, EC 2.7.1.165). Catalysed by glycerate 2-kinase: AXF14_09690, AXF14_11510.
(R,R)-Tartaric acid <=> Oxaloacetate. (R,R)-Tartaric acid <=> Oxaloacetate + H2O (R00339, EC 4.2.1.32). Catalysed by L(+)-tartrate dehydratase alpha subunit: AXF14_03735; L(+)-tartrate dehydratase beta subunit: AXF14_03740.
N-Formylderivatives => Formate. 10-Formyltetrahydrofolate + H2O <=> Formate + Tetrahydrofolate (R00944, EC 3.5.1.10). Catalysed by formyltetrahydrofolate deformylase: purU (AXF14_07765).
meso-Tartaric acid <=> 2-Hydroxy-3-oxosuccinate. meso-Tartaric acid + NAD+ <=> 2-Hydroxy-3-oxosuccinate + NADH + H+ (R02545, EC 1.1.1.93). Catalysed by tartrate dehydrogenase/decarboxylase / D-malate dehydrogenase: AXF14_08175.
(R,R)-Tartaric acid <=> 2-Hydroxy-3-oxosuccinate. (R,R)-Tartaric acid + NAD+ <=> 2-Hydroxy-3-oxosuccinate + NADH + H+ (R06180, EC 1.1.1.93). Catalysed by tartrate dehydrogenase/decarboxylase / D-malate dehydrogenase: AXF14_08175.

## Modules complete in this genome
Glycine cleavage system (M00621)
